Organism: Pyrobaculum aerophilum IM2, genome GCF_000007225.1 (Crenarchaeota); 13 of 21 orthologous groups of one pathway present.

- SUI1, Translation initiation factor 1 (eIF-1/SUI1) (COG0023): PAE_RS11420 (WP_011009320.1, 120 aa)
- Efp, Translation elongation factor P (EF-P)/translation initiation factor 5A (eIF-5A) (COG0231): PAE_RS11405 (WP_011009317.1, 132 aa)
- InfA, Translation initiation factor IF-1 (COG0361): PAE_RS03505 (WP_011007709.1, 97 aa)
- FusA, Translation elongation factor EF-G, a GTPase (COG0480): PAE_RS01045 (WP_011007192.1, 740 aa)
- InfB, Translation initiation factor IF-2, a GTPase (COG0532): PAE_RS04920 (WP_011008002.1, 589 aa)
- SUI2, Translation initiation factor 2, alpha subunit (eIF-2alpha) (COG1093): PAE_RS10255 (WP_011009092.1, 265 aa)
- GCD2, Translation initiation factor 2B subunit, eIF-2B alpha/beta/delta family (COG1184): PAE_RS04055 (WP_011007821.1, 259 aa)
- eRF1, Peptide chain release factor 1 (eRF1) (COG1503): PAE_RS09755 (WP_011008995.1, 388 aa)
- GCD7, Translation initiation factor 2, beta subunit (eIF-2beta)/eIF-5 N-terminal domain (COG1601): PAE_RS04505 (WP_011007916.1, 134 aa)
- TIF6, Translation initiation factor 6 (eIF-6) (COG1976): PAE_RS10510 (WP_011009136.1, 220 aa)
- EFB1, Translation elongation factor EF-1beta (COG2092): PAE_RS02150 (WP_011007430.1, 92 aa)
- TEF1, Translation elongation factor EF-1alpha (GTPase) (COG5256): PAE_RS10125 (WP_011009068.1, 444 aa)
- GCD11, Translation initiation factor 2, gamma subunit (eIF-2gamma, GTPase) (COG5257): PAE_RS00195 (WP_011007007.1, 411 aa)
Not found in this genome: TufA (COG0050), Pth (COG0193), PrfA (COG0216), Tsf (COG0264), InfC (COG0290), PrfB (COG1186), SelB (COG3276), PrfC (COG4108)

Pathway or system: Translation factors.
